# Glyoxylate and dicarboxylate metabolism - Dialister pneumosintes
KEGG pathway dpn00630
Organism: Dialister pneumosintes (Prokaryotes > Bacteria > other Bacillota > Dialister)
The steps and any description are KEGG's general ones. This genome's genes are matched to them by orthology.
Class: Metabolism > Carbohydrate metabolism

[Reactions]
2-Phosphoglycolate => Glycolate. 2-Phosphoglycolate + H2O <=> Glycolate + Orthophosphate (R01334, EC 3.1.3.18). Catalysed by phosphoglycolate phosphatase: BCB69_01350, BCB69_06205.
Glycine => L-Serine. 5,10-Methylenetetrahydrofolate + Glycine + H2O <=> Tetrahydrofolate + L-Serine (R00945, EC 2.1.2.1). Catalysed by glycine hydroxymethyltransferase: BCB69_03120.
L-Glutamate => L-Glutamine. ATP + L-Glutamate + Ammonia <=> ADP + Orthophosphate + L-Glutamine (R00253, EC 6.3.1.2). Catalysed by glutamine synthetase: BCB69_03655.
